Organism: Hordeum vulgare
Source: MapMan bin assignment (PLAZA 5.0)

Genes assigned to this bin (4):
Horvu_MOREX_2H01G425400, Horvu_MOREX_3H01G142500, Horvu_MOREX_4H01G459000, Horvu_MOREX_5H01G203100

MapMan bin: Coenzyme metabolism > phylloquinone biosynthesis > 1,4-dihydroxy-2-naphtoate-phytyltransferase (MenA/ABC4)
Identifier: 7.14.7
Parent bin: Coenzyme metabolism > phylloquinone biosynthesis
